# D-Amino acid metabolism - Nocardia cyriacigeorgica
KEGG pathway ncy00470
Organism: Nocardia cyriacigeorgica (Prokaryotes > Bacteria > Actinomycetota > Nocardia)
Genes are placed on KEGG's reference pathway by orthology. The organism may not use every step.
Class: Metabolism > Metabolism of other amino acids

Reactions:
* L-Alanine <=> D-Alanine (R00401, EC 5.1.1.1). Catalysed by alanine racemase: alr (NOCYR_0932).
* D-Alanine => D-Alanyl-D-alanine. ATP + 2 D-Alanine <=> ADP + Orthophosphate + D-Alanyl-D-alanine (R01150, EC 6.3.2.4). Catalysed by D-alanine-D-alanine ligase: ddl (NOCYR_3924).
* D-Glutamine => D-Glutamate. D-Glutamine + H2O <=> D-Glutamate + Ammonia (R01579, EC 3.5.1.2). Catalysed by glutaminase: glsA (NOCYR_4223); phosphoribosylformylglycinamidine synthase subunit PurQ / glutaminase: purQ (NOCYR_0583).
* D-Glutamate => UDP-N-acetylmuramoyl-L-alanyl-D-glutamate. ATP + UDP-N-acetylmuramoyl-L-alanine + D-Glutamate <=> ADP + Orthophosphate + UDP-N-acetylmuramoyl-L-alanyl-D-glutamate (R02783, EC 6.3.2.9). Catalysed by UDP-N-acetylmuramoylalanine--D-glutamate ligase: murD (NOCYR_1872).
* L-Glutamate <=> D-Glutamate (R00260, EC 5.1.1.3). Catalysed by glutamate racemase: murI (NOCYR_4856).
* LL-2,6-Diaminoheptanedioate <=> meso-2,6-Diaminoheptanedioate (R02735, EC 5.1.1.7). Catalysed by diaminopimelate epimerase: dapF (NOCYR_3708).
* meso-2,6-Diaminoheptanedioate => L-Lysine. meso-2,6-Diaminoheptanedioate <=> L-Lysine + CO2 (R00451, EC 4.1.1.20). Catalysed by diaminopimelate decarboxylase: lysA (NOCYR_1119), NOCYR_2672, NOCYR_4657.
